Pathway: Pyrimidine metabolism - Demequina sediminis
KEGG pathway dss00240
Organism: Demequina sediminis (Prokaryotes > Bacteria > Actinomycetota > Demequina)
Projected from a reference pathway through KEGG orthologs, so not all of it need apply to this organism.
Only part of this genome's gene assignments is listed here.
Class: Metabolism > Nucleotide metabolism

Pyrimidine ribonucleotide biosynthesis, UMP => UDP/UTP,CDP/CTP (module M00052, complete in this genome):
1) UMP <=> UDP. ATP + UMP <=> ADP + UDP (R00158, EC 2.7.4.22). Catalysed by uridylate kinase: pyrH (GCM25873_12320).
2) UDP <=> UTP. ATP + UDP <=> ADP + UTP (R00156, EC 2.7.4.6). Catalysed by nucleoside-diphosphate kinase: ndk (GCM25873_12730).
3) UTP => CTP. ATP + UTP + Ammonia <=> ADP + Orthophosphate + CTP (R00571, EC 6.3.4.2). Catalysed by CTP synthase: pyrG (GCM25873_10410). Alternatively: ATP + UTP + L-Glutamine + H2O <=> ADP + Orthophosphate + CTP + L-Glutamate (R00573, EC 6.3.4.2). Catalysed by CTP synthase: pyrG.
4) CTP <=> CDP. ATP + CDP <=> ADP + CTP (R00570, EC 2.7.4.6). Catalysed by nucleoside-diphosphate kinase: ndk.

Pyrimidine deoxyribonucleotide biosynthesis, UDP => dTTP (module M00938, complete in this genome):
1) UDP => dUDP. dUDP + Thioredoxin disulfide + H2O <=> Thioredoxin + UDP (R02018, EC 1.17.4.1). Catalysed by ribonucleoside-diphosphate reductase alpha chain: nrdA (GCM25873_24000); ribonucleoside-diphosphate reductase beta chain: nrdB (GCM25873_24010).
2) dUDP <=> dUTP. ATP + dUDP <=> ADP + dUTP (R02331, EC 2.7.4.6). Catalysed by nucleoside-diphosphate kinase: ndk.
3) dUTP => dUMP. dUTP + H2O <=> dUMP + Diphosphate (R02100, EC 3.6.1.23). Catalysed by dUTP diphosphatase: dut (GCM25873_06720).
4) dUMP => dTMP. dUMP + 5,10-Methylenetetrahydrofolate <=> Dihydrofolate + dTMP (R02101, EC 2.1.1.45). Catalysed by thymidylate synthase: thyA (GCM25873_11930).
5) dTMP => dTDP. Reaction R02094.
6) dTDP <=> dTTP. ATP + dTDP <=> ADP + dTTP (R02093, EC 2.7.4.6). Catalysed by nucleoside-diphosphate kinase: ndk.

Deoxyribonucleotide biosynthesis, ADP/GDP/CDP/UDP => dATP/dGTP/dCTP/dUTP (module M00053, complete in this genome):
1) ADP => dADP. dADP + Thioredoxin disulfide + H2O <=> Thioredoxin + ADP (R02017, EC 1.17.4.1). Catalysed by ribonucleoside-diphosphate reductase alpha chain: nrdA; ribonucleoside-diphosphate reductase beta chain: nrdB.
2) dADP => dATP. ATP + dADP <=> ADP + dATP (R01137, EC 2.7.4.6). Catalysed by nucleoside-diphosphate kinase: ndk.
3) New starting compound: GDP => dGDP. dGDP + Thioredoxin disulfide + H2O <=> GDP + Thioredoxin (R02019, EC 1.17.4.1). Catalysed by ribonucleoside-diphosphate reductase alpha chain: nrdA; ribonucleoside-diphosphate reductase beta chain: nrdB.
4) dGDP => dGTP. ATP + dGDP <=> ADP + dGTP (R01857, EC 2.7.4.6). Catalysed by nucleoside-diphosphate kinase: ndk.
5) New starting compound: CDP => dCDP. dCDP + Thioredoxin disulfide + H2O <=> Thioredoxin + CDP (R02024, EC 1.17.4.1). Catalysed by ribonucleoside-diphosphate reductase alpha chain: nrdA; ribonucleoside-diphosphate reductase beta chain: nrdB.
6) dCDP <=> dCTP. ATP + dCDP <=> ADP + dCTP (R02326, EC 2.7.4.6). Catalysed by nucleoside-diphosphate kinase: ndk.
7) New starting compound: UDP => dUDP. Reaction R02018 (nrdA, nrdB), as in step 1 of module M00938.
8) dUDP <=> dUTP. Reaction R02331 (ndk), as in step 2 of module M00938.

De novo pyrimidine biosynthesis, glutamine (+ PRPP) => UMP (module M00051, partly present):
1) L-Glutamine => Carbamoyl phosphate. 2 ATP + L-Glutamine + HCO3- + H2O <=> 2 ADP + Orthophosphate + L-Glutamate + Carbamoyl phosphate (R00575, EC 6.3.5.5). Catalysed by carbamoyl-phosphate synthase large subunit: carB (GCM25873_07700); carbamoyl-phosphate synthase small subunit: carA (GCM25873_07690).
2) Carbamoyl phosphate => N-Carbamoyl-L-aspartate. Carbamoyl phosphate + L-Aspartate <=> Orthophosphate + N-Carbamoyl-L-aspartate (R01397, EC 2.1.3.2). Catalysed by aspartate carbamoyltransferase catalytic subunit: pyrB (GCM25873_07670).
3) N-Carbamoyl-L-aspartate <=> (S)-Dihydroorotate. (S)-Dihydroorotate + H2O <=> N-Carbamoyl-L-aspartate (R01993, EC 3.5.2.3). Catalysed by dihydroorotase: pyrC (GCM25873_07680).
4) (S)-Dihydroorotate <=> Orotate. (S)-Dihydroorotate + Quinone <=> Orotate + Hydroquinone (R01868, EC 1.3.5.2). Catalysed by dihydroorotate dehydrogenase: pyrD (GCM25873_06020).
5) Orotate + 5-Phospho-alpha-D-ribose 1-diphosphate <=> Orotidine 5'-phosphate. Orotidine 5'-phosphate + Diphosphate <=> Orotate + 5-Phospho-alpha-D-ribose 1-diphosphate (R01870, EC 2.4.2.10). Catalysed by orotate phosphoribosyltransferase: pyrE (GCM25873_20320).
6) Orotidine 5'-phosphate => UMP. Orotidine 5'-phosphate <=> UMP + CO2 (R00965, EC 4.1.1.23). Catalysed by orotidine-5'-phosphate decarboxylase: pyrF (GCM25873_07710).

Further reactions:
- Uracil => UMP. UMP + Diphosphate <=> Uracil + 5-Phospho-alpha-D-ribose 1-diphosphate (R00966, EC 2.4.2.9). Catalysed by uracil phosphoribosyltransferase: upp (GCM25873_23990); pyrimidine operon attenuation protein / uracil phosphoribosyltransferase: pyrR (GCM25873_07660).
- Deoxyuridine => dUMP. ATP + Deoxyuridine <=> ADP + dUMP (R02099, EC 2.7.1.21). Catalysed by thymidine kinase: GCM25873_13600.
- Deoxyuridine <=> Uracil. Deoxyuridine + Orthophosphate <=> Uracil + 2-Deoxy-D-ribose 1-phosphate (R02484, EC 2.4.2.4). Catalysed by thymidine phosphorylase: GCM25873_15750.
- Thymidine => dTMP. ATP + Thymidine <=> ADP + dTMP (R01567, EC 2.7.1.21). Catalysed by thymidine kinase: GCM25873_13600.
- Thymidine <=> Thymine + 2-Deoxy-D-ribose 1-phosphate. Thymidine + Orthophosphate <=> Thymine + 2-Deoxy-D-ribose 1-phosphate (R01570, EC 2.4.2.4). Catalysed by thymidine phosphorylase: GCM25873_15750.
- dTTP => dTMP. dTTP + H2O <=> dTMP + Diphosphate (R11323, EC 3.6.1.-). Catalysed by nucleoside triphosphate pyrophosphatase: GCM25873_15640.
- UTP => UMP. UTP + H2O <=> UMP + Diphosphate (R00662, EC 3.6.1.-). Catalysed by nucleoside triphosphate pyrophosphatase: GCM25873_15640.
- UTP => dUTP. UTP + Formate <=> dUTP + CO2 + H2O (R11635, EC 1.1.98.6). Catalysed by ribonucleoside-triphosphate reductase (formate): nrdD (GCM25873_08600).
- CTP => CMP. CTP + H2O <=> CMP + Diphosphate (R00515, EC 3.6.1.-). Catalysed by nucleoside triphosphate pyrophosphatase: GCM25873_15640.
- 2'-Deoxy-5-hydroxymethylcytidine-5'-diphosphate => 2'-Deoxy-5-hydroxymethylcytidine-5'-triphosphate. 2'-Deoxy-5-hydroxymethylcytidine-5'-diphosphate + ATP <=> 2'-Deoxy-5-hydroxymethylcytidine-5'-triphosphate + ADP (R00139, EC 2.7.4.6). Catalysed by nucleoside-diphosphate kinase: ndk.
- dCTP => dUTP. dCTP + H2O <=> dUTP + Ammonia (R02325, EC 3.5.4.13). Catalysed by dCTP deaminase: dcd (GCM25873_24200).
- CTP => dCTP. CTP + Formate <=> dCTP + CO2 + H2O (R11636, EC 1.1.98.6). Catalysed by ribonucleoside-triphosphate reductase (formate): nrdD.

Modules complete in this genome:
- Pyrimidine ribonucleotide biosynthesis, UMP => UDP/UTP,CDP/CTP (M00052)
- Deoxyribonucleotide biosynthesis, ADP/GDP/CDP/UDP => dATP/dGTP/dCTP/dUTP (M00053)
- Pyrimidine deoxyribonucleotide biosynthesis, UDP => dTTP (M00938)
